p53-Independent G1/S DNA Damage Checkpoint

Organism: Caenorhabditis elegans
Source: Reactome R-CEL-69613

Inferred computationally, by protein orthology, from the curated human pathway; names of forms and residue numbers follow that pathway's proteins.

References, PMID: 10827953, 11698191, 10229703, 23495935, 19075564, 11298456

Parent pathway: G1/S DNA Damage Checkpoints
Child pathways:
- Ubiquitin-Mediated Degradation of Phosphorylated Cdc25A

Participating genes (sub-pathways included) (53): C44H4.6, F52C6.3, cdc-25.1, cdc-25.2, cdc-25.3, cdc-25.4, chk-1, chk-2, chkr-2, cul-1, gsk-3, gskl-1, kin-19, kin-20, lis-1, pas-1, pas-2, pas-3, pas-4, pas-5, pas-6, pbs-1, pbs-2, pbs-3, pbs-4, pbs-5, pbs-7, pmk-1, pmk-2, pmk-3, rbx-1, rpn-1, rpn-11, rpn-12, rpn-13, rpn-2, rpn-3, rpn-5, rpn-6.1, rpn-7, rpn-8, rpn-9, rpt-1, rpt-2, rpt-3, rpt-4, rpt-5, rpt-6, skr-1, ubq-1, ubq-2, wdr-5.2, wdr-5.3